Glycerolipid metabolism - Corynebacterium jeddahense
KEGG pathway cjh00561
Organism: Corynebacterium jeddahense (Prokaryotes > Bacteria > Actinomycetota > Corynebacterium)
Genes are placed on KEGG's reference pathway by orthology. The organism may not use every step.
Only part of this genome's gene assignments is listed here.
Class: Metabolism > Lipid metabolism

[Reactions]
1,2-Diacyl-sn-glycerol => Triacylglycerol. Triacylglycerol + CoA <=> 1,2-Diacyl-sn-glycerol + Acyl-CoA (R02251, EC 2.3.1.20). Catalysed by diacylglycerol O-acyltransferase / trehalose O-mycolyltransferase / mycolyltransferase Ag85: fbpC3 (CJEDD_11145).
UDP-glucose => UDP-6-sulfoquinovose. UDP-glucose + Sulfite <=> UDP-6-sulfoquinovose + H2O (R05775, EC 3.13.1.1). Catalysed by UDP-sulfoquinovose synthase: CJEDD_03900.
sn-Glycerol 3-phosphate => Glycerol. sn-Glycerol 3-phosphate + H2O <=> Glycerol + Orthophosphate (R00841, EC 3.1.3.21). Catalysed by glycerol-1-phosphatase: yutF (CJEDD_06240).
Glycerol <=> Glycerone. Glycerol + NAD+ <=> Glycerone + NADH + H+ (R01034, EC 1.1.1.6). Catalysed by glycerol dehydrogenase: dhaD (CJEDD_05445).
Glycerone => Glycerone phosphate. ATP + Glycerone <=> ADP + Glycerone phosphate (R01011, EC 2.7.1.29). Catalysed by triose/dihydroxyacetone kinase / FAD-AMP lyase (cyclizing): dhaK (CJEDD_08450).
D-Glycerate => 2-Phospho-D-glycerate. D-Glycerate + ATP <=> 2-Phospho-D-glycerate + ADP (R08572, EC 2.7.1.165). Catalysed by glycerate 2-kinase: glxK (CJEDD_07980).
